Butanoate metabolism in Desulfitobacterium dehalogenans ATCC 51507

Class: Lipid metabolism. Proteins placed by automatic annotation (unreviewed entries).

Member. Genes: Desde_2309 (I4A9L9), Desde_3888 (I4ADX0)
  butanoate + acetyl-CoA = butanoyl-CoA + acetate [RHEA:30071]
Other members. Genes: Desde_2315 (I4A9M5), Desde_3605 (I4AD44)
